One subsystem of AGORA2 Eubacterium yurii subsp margaretiae ATCC 43715, a genome-scale metabolic model of Eubacterium yurii subsp margaretiae ATCC 43715, version 2.01: 5 reactions and 5 genes.

- D-Glutamate <-> L-glutamate in the cytosol. glutamate racemase (EC 5.1.1.3), encoded by HMPREF0379_RS03885. MetaNetX MNXR31606.
- ATP + L-glutamate + Ammonium -> ADP + L-glutamine + H+ + phosphate in the cytosol. Glutamine Synthetase (EC 6.3.1.2), encoded by HMPREF0379_RS05855. Rhea 16172; KEGG R00253; MetaNetX MNXR100024.
- 2 L-glutamate + NADP+ <-> 2-Oxoglutarate + L-glutamine + H+ + NADPH in the cytosol. L-Glutamate:NADP+ oxidoreductase (transaminating) (EC 1.4.1.13), encoded by HMPREF0379_RS04710 and HMPREF0379_RS01320. MetaNetX MNXR31609.
- 4-Aminobutanoate + 2-Oxoglutarate -> L-glutamate + Succinic semialdehyde in the cytosol. 4-aminobutyrate transaminase (EC 2.6.1.19), no gene assigned.
- L-glutamate + H2O + NAD+ -> 2-Oxoglutarate + H+ + NADH + Ammonium in the cytosol. glutamate dehydrogenase (NAD) (EC 1.4.1.4), encoded by HMPREF0379_RS08505. MetaNetX MNXR82979.

Genes: HMPREF0379_RS05855, HMPREF0379_RS08505, HMPREF0379_RS04710, HMPREF0379_RS01320, HMPREF0379_RS03885

Subsystem: Glutamate metabolism